Organism: Oryza officinalis

Inferred computationally, by protein orthology, from the curated rice pathway; names of forms and residue numbers follow that pathway's proteins.

Steps (the source gives no order; links and order are inferred where one step's product is used by another):

Step 1: Influx of Al3+
Inputs: Al3+ [extracellular region]
Outputs: Al3+ [cytosol]
Catalysed by: Homologues of NRAMP1 [plasma membrane], aluminum ion transmembrane transporter activity
Where:
  Al3+ = aluminium(3+)
  Homologues of NRAMP1 = any of OfLcomp22383_c0_seq2, OfLcomp25972_c0_seq1, OfLcomp25972_c0_seq2, OfLcomp22383_c0_seq3, OfLcomp22383_c0_seq4, OfLcomp22383_c0_seq1
Next: step 2

Step 2: Sequesteration of Al
Inputs: Al3+ [cytosol]
Outputs: Al3+ [plant-type vacuole lumen]
Catalysed by: OfLcomp3229_c0_seq1 [plant-type vacuole membrane], ABC-type transporter activity

Step 3: Efflux of UDP-Glucose
Inputs: UDP-Glc [cytosol]
Outputs: UDP-Glc [extracellular region]
Catalysed by: STAR1:STAR2 [plasma membrane], UDP-glucose transmembrane transporter activity
Where:
  UDP-Glc = UDP-alpha-D-glucose(2-)
  STAR1:STAR2 = complex of OfLcomp24568_c0_seq2, Homologues of STAR2
  Homologues of STAR2 = any of OfLcomp36968_c0_seq2, OfLcomp36968_c0_seq1

Step 4: Influx of Mg++
Inputs: Mg2+ [extracellular region]
Outputs: Mg2+ [cytosol]
Catalysed by: Homologues of MGT1 [plasma membrane], magnesium ion transmembrane transporter activity
Where:
  Homologues of MGT1 = any of OfLcomp3309_c0_seq1, OfLcomp5519_c0_seq1

Step 5: Efflux of citrate
Inputs: CIT [cytosol]
Outputs: CIT [extracellular region]
Catalysed by: Homologues of FRDL2 [plasma membrane], citrate transmembrane transporter activity
Where:
  CIT = citrate(3-)
  Homologues of FRDL2 = any of OfLcomp15710_c0_seq5, OfLcomp15710_c0_seq1, OfLcomp15710_c0_seq4, OfLcomp15710_c0_seq3, OfLcomp359570_c0_seq1, OfLcomp15710_c0_seq2

Genes (18): OfLcomp15710_c0_seq1, OfLcomp15710_c0_seq2, OfLcomp15710_c0_seq3, OfLcomp15710_c0_seq4, OfLcomp15710_c0_seq5, OfLcomp22383_c0_seq1, OfLcomp22383_c0_seq2, OfLcomp22383_c0_seq3, OfLcomp22383_c0_seq4, OfLcomp24568_c0_seq2, OfLcomp25972_c0_seq1, OfLcomp25972_c0_seq2, OfLcomp3229_c0_seq1, OfLcomp3309_c0_seq1, OfLcomp359570_c0_seq1, OfLcomp36968_c0_seq1, OfLcomp36968_c0_seq2, OfLcomp5519_c0_seq1

These steps make up the pathway: Response to Aluminum stress
Plant Reactome R-OOF-9639136; GO: response to aluminum ion (GO:0010044)

Part of: Response to heavy metals